(R)-pantothenate biosynthesis in Alectoria fallacina

Class: Cofactor biosynthesis. Proteins placed by automatic annotation (unreviewed entries).

Sub-pathway: (R)-pantoate from 3-methyl-2-oxobutanoate
Step 1 of 2: 3-methyl-2-oxobutanoate hydroxymethyltransferase (EC 2.1.2.11). Genes: ALECFALPRED_005963 (A0A8H3ENC5)
  (6R)-5,10-methylene-5,6,7,8-tetrahydrofolate + 3-methyl-2-oxobutanoate + H2O = 2-dehydropantoate + (6S)-5,6,7,8-tetrahydrofolate [RHEA:11824]

Sub-pathway: (R)-pantothenate from (R)-pantoate and beta-alanine
Step 1 of 1: pantoate--beta-alanine ligase (AMP-forming) (EC 6.3.2.1). Genes: PAN6 (ALECFALPRED_009311, A0A8H3J6Z6)
  (R)-pantoate + beta-alanine + ATP = (R)-pantothenate + AMP + diphosphate + H(+) [RHEA:10912]
